MapMan bin: Cell wall organisation > cell wall proteins > hydroxyproline-rich glycoprotein activities > extensin activities > LRR-domain extensin
Species: Tripterygium wilfordii
Database: MapMan bin assignment (PLAZA 5.0)
Identifier: 21.4.1.3.2
Parent bin: Cell wall organisation > cell wall proteins > hydroxyproline-rich glycoprotein activities > extensin activities

Genes assigned to this bin (12):
TWI09G0453, TWI23G0803, TWI31G1010, TWI32G0480, TWI32G0627, TWI34G0195, TWI34G1685, TWI34G1924, TWI36G1334, TWI63G1736, TWI75G1358, TWI79G1237
